Pathway: Protein export - Candidatus Campylobacter infans
KEGG pathway cinf03060
Organism: Candidatus Campylobacter infans (Prokaryotes > Bacteria > Campylobacterota > Campylobacter)
Projected from a reference pathway through KEGG orthologs, so not all of it need apply to this organism.
Class: Genetic Information Processing > Folding, sorting and degradation

The protein export is the active transport of proteins from the cytoplasm to the exterior of the cell, or to the periplasmic compartment in Gram-negative bacteria. The sec dependent pathway is the general protein export system that transports newly synthesized proteins into or across the cell membrane. The translocation channel is formed from a conserved trimeric membrane protein complex, called the Sec61/SecY complex. The twin-arginine translocation (Tat) pathway is another protein transport system that transports folded proteins in bacteria, archaea, and chloroplasts. Many Tat systems comprise three functionally different membrane proteins, TatA, TatB, and TatC, but TatA and TatE seem to have overlapping functions, with TatA having by far the more important role.

## Genes
  secY (CINF_0115): preprotein translocase SecYEG, SecY subunit [K03076]
  secE (CINF_0767): preprotein translocase SecYEG, SecE subunit [K03073]
  secG (CINF_1494): preprotein translocase SecYEG, SecG subunit [K03075]
  secD (CINF_0974): protein-export membrane protein SecD [K03072]
  secF (CINF_0973): protein-export membrane protein SecF [K03074]
  yajC (CINF_0975): preprotein translocase subunit YajC [K03210]
  oxaA (CINF_1170): membrane protein insertase, YidC/Oxa1 family [K03217]
  secA (CINF_1328): preprotein translocase, SecA subunit [K03070; EC 7.4.2.8]
  ffh (CINF_0847): signal recognition particle protein [K03106; EC 3.6.5.4]
  srpB (CINF_1621): bacterial signal recognition particle RNA (4.5S RNA) [K01983]
  ftsY (CINF_1322): cell division protein FtsY [K03110]
  CINF_0580: twin arginine translocation system, TatA/E family protein [K03116]
  tatB (CINF_0855): twin arginine translocation system, TatB protein [K03117]
  tatC (CINF_0856): twin arginine translocation system, TatC protein [K03118]
  lepB (CINF_0472): leader peptidase (signal peptidase I) [K03100; EC 3.4.21.89]
  lspA (CINF_0396): prolipoprotein signal peptidase II [K03101; EC 3.4.23.36]
